Tetrahydrofolate interconversion in Natrinema versiforme JCM 10478

Class: One-carbon metabolism. Proteins placed by automatic annotation (unreviewed entries).

Member: glycine hydroxymethyltransferase (EC 2.1.2.1). Genes: glyA (C489_20431, L9XQN0), glyA (C489_04421, L9Y7A8)
  (6R)-5,10-methylene-5,6,7,8-tetrahydrofolate + glycine + H2O = (6S)-5,6,7,8-tetrahydrofolate + L-serine [RHEA:15481]
Member: methylenetetrahydrofolate dehydrogenase (NADP(+)) (EC 1.5.1.5); methenyltetrahydrofolate cyclohydrolase (EC 3.5.4.9). Genes: folD (C489_20451, L9XMY3)
  (6R)-5,10-methylene-5,6,7,8-tetrahydrofolate + NADP(+) = (6R)-5,10-methenyltetrahydrofolate + NADPH [RHEA:22812]
  (6R)-5,10-methenyltetrahydrofolate + H2O = (6R)-10-formyltetrahydrofolate + H(+) [RHEA:23700]
Member: methenyltetrahydrofolate cyclohydrolase (EC 3.5.4.9); methylenetetrahydrofolate dehydrogenase (NADP(+)) (EC 1.5.1.5). Genes: folD (C489_04436, L9Y649)
  (6R)-5,10-methenyltetrahydrofolate + H2O = (6R)-10-formyltetrahydrofolate + H(+) [RHEA:23700]
  (6R)-5,10-methylene-5,6,7,8-tetrahydrofolate + NADP(+) = (6R)-5,10-methenyltetrahydrofolate + NADPH [RHEA:22812]
